A KEGG organism pathway
Organism: Echinops telfairi (small Madagascar hedgehog) (Eukaryotes > Animals > Mammals > other Eutheria)
Derived from the reference map by orthology, which does not show that the pathway is active here.

## Genes
CDK7 (101663818): cyclin-dependent kinase 7 [K02202; EC 2.7.11.22, 2.7.11.23]
POLE (101650459): DNA polymerase epsilon catalytic subunit A [K02324; EC 2.7.7.7]
POLE2 (101643454): DNA polymerase epsilon subunit 2 [K02325; EC 2.7.7.7]
POLE3 (105979530): DNA polymerase epsilon subunit 3 [K02326; EC 2.7.7.7]
POLD1 (101662364): DNA polymerase delta catalytic subunit [K02327; EC 2.7.7.7]
POLD2 (101643310): DNA polymerase delta subunit 2 [K02328]
POLR2A (101652121): DNA-directed RNA polymerase II subunit RPB1 [K03006; EC 2.7.7.6]
POLR2L (115869693): DNA-directed RNA polymerases I, II, and III subunit RPABC5 isoform X5 [K03007]
POLR2J (101655131): DNA-directed RNA polymerase II subunit RPB11-a [K03008]
115871031: DNA-directed RNA polymerases I, II, and III subunit RPABC4-like [K03009]
115873548: DNA-directed RNA polymerases I, II, and III subunit RPABC4-like [K03009]
115873754: DNA-directed RNA polymerases I, II, and III subunit RPABC4-like [K03009]
POLR2B (101646584): DNA-directed RNA polymerase II subunit RPB2 [K03010; EC 2.7.7.6]
POLR2C (101649717): DNA-directed RNA polymerase II subunit RPB3 [K03011]
POLR2D (101653026): DNA-directed RNA polymerase II subunit RPB4 [K03012]
POLR2E (101651139): DNA-directed RNA polymerases I, II, and III subunit RPABC1 [K03013]
POLR2F (101664522): DNA-directed RNA polymerases I, II, and III subunit RPABC2 [K03014]
POLR2G (101640312): DNA-directed RNA polymerase II subunit RPB7 [K03015]
POLR2H (101654857): DNA-directed RNA polymerases I, II, and III subunit RPABC3 isoform X1 [K03016]
POLR2I (101663046): DNA-directed RNA polymerase II subunit RPB9 isoform X3 [K03017]
GTF2H1 (101639567): transcription initiation factor TFIIH subunit 1 [K03141]
101662558: transcription initiation factor TFIIH subunit 2 [K03142]
GTF2H3 (101642266): transcription initiation factor TFIIH subunit 3 [K03143]
GTF2H4 (101651296): transcription initiation factor TFIIH subunit 4 [K03144]
POLD3 (101638926): DNA polymerase delta subunit 3 isoform X1 [K03504]
POLD4 (101651921): DNA polymerase delta subunit 4 [K03505]
POLE4 (101651057): DNA polymerase epsilon subunit 4 isoform X1 [K03506; EC 2.7.7.7]
RBX1 (101646762): E3 ubiquitin-protein ligase RBX1 [K03868; EC 2.3.2.32]
101662489: E3 ubiquitin-protein ligase RBX1-like [K03868; EC 2.3.2.32]
101642141: proliferating cell nuclear antigen-like [K04802]
101646339: LOW QUALITY PROTEIN: proliferating cell nuclear antigen-like [K04802]
PCNA (101651523): proliferating cell nuclear antigen [K04802]
105979800: proliferating cell nuclear antigen-like [K04802]
CCNH (101661927): cyclin-H isoform X1 [K06634]
RPA1 (101642988): replication protein A 70 kDa DNA-binding subunit [K07466]
DDB2 (101659849): DNA damage-binding protein 2 isoform X1 [K10140]
ERCC8 (101638898): DNA excision repair protein ERCC-8 isoform X1 [K10570]
CUL4A (101646469): cullin-4A isoform X1 [K10609]
CUL4B (101659243): cullin-4B isoform X2 [K10609]
DDB1 (101647685): DNA damage-binding protein 1 [K10610]
RPA2 (101653035): replication factor A2 [K10739]
101649960: replication factor A3 [K10740]
RPA3 (101653546): replication factor A3 [K10740]
LIG1 (101642274): DNA ligase 1 [K10747; EC 6.5.1.1, 6.5.1.6, 6.5.1.7]
RFC1 (101663509): replication factor C subunit 1 [K10754]
RFC4 (101649653): replication factor C subunit 4 [K10755]
RFC2 (101653870): replication factor C subunit 2 isoform X1 [K10755]
RFC3 (101641689): replication factor C subunit 3 [K10756]
RFC5 (101655260): replication factor C subunit 5 [K10756]
XPC (101651656): xeroderma pigmentosum group C-complementing protein [K10838]
RAD23B (101641757): UV excision repair protein RAD23 homolog B [K10839]
RAD23A (101650813): UV excision repair protein RAD23 homolog A isoform X3 [K10839]
CETN2 (101648732): centrin-2 isoform X2 [K10840]
ERCC6 (101658218): DNA excision repair protein ERCC-6 [K10841]
MNAT1 (101638646): CDK-activating kinase assembly factor MAT1 [K10842]
105979144: CDK-activating kinase assembly factor MAT1 [K10842]
ERCC3 (101647094): general transcription and DNA repair factor IIH helicase subunit XPB [K10843; EC 5.6.2.4]
ERCC2 (101648388): general transcription and DNA repair factor IIH helicase subunit XPD [K10844; EC 5.6.2.3]
101660050: DNA excision repair protein ERCC-5 [K10846]
XPA (101654009): DNA-repair protein complementing XP-A cells [K10847]
ERCC4 (101652834): DNA excision repair protein ERCC-4 [K10848; EC 3.1.-.-]
ERCC1 (101648998): DNA excision repair protein ERCC-1 [K10849]
POLR2M (123521270): DNA-directed RNA polymerase II subunit GRINL1A [K21987]
UVSSA (101647056): UV-stimulated scaffold protein A [K23720]

Name of this pathway: Nucleotide excision repair - Echinops telfairi (small Madagascar hedgehog)
KEGG pathway etf03420
Class: Genetic Information Processing > Replication and repair
